A KEGG organism pathway
Organism: Chondrus crispus (carragheen) (Eukaryotes > Plants > Red algae > Florideophyceae)
The steps and any description are KEGG's general ones. This genome's genes are matched to them by orthology.
Only part of this genome's gene assignments is listed here.

Reaction sequence 1 (genes listed for only part of it)
1) L-Glutamate => N-Acetyl-L-glutamate. Acetyl-CoA + L-Glutamate <=> CoA + N-Acetyl-L-glutamate (R00259, EC 2.3.1.1). Catalysed by glutamate N-acetyltransferase / amino-acid N-acetyltransferase: CHC_T00008260001; amino-acid N-acetyltransferase: CHC_T00008357001.
2) N-Acetyl-L-glutamate => N-Acetyl-L-glutamate 5-phosphate. ATP + N-Acetyl-L-glutamate <=> ADP + N-Acetyl-L-glutamate 5-phosphate (R02649, EC 2.7.2.8). Catalysed by acetylglutamate kinase: argB (CHC_395).
3) N-Acetyl-L-glutamate 5-phosphate => N-Acetyl-L-glutamate 5-semialdehyde. N-Acetyl-L-glutamate 5-semialdehyde + Orthophosphate + NADP+ <=> N-Acetyl-L-glutamate 5-phosphate + NADPH + H+ (R03443, EC 1.2.1.38). Catalysed by N-acetyl-gamma-glutamyl-phosphate reductase: CHC_T00009278001.
4) N-Acetyl-L-glutamate 5-semialdehyde => N-Acetylornithine. Reaction R02283.
5) N-Acetylornithine => L-Ornithine. N-Acetylornithine + H2O <=> Acetate + L-Ornithine (R00669, EC 3.5.1.14). Catalysed by aminoacylase: CHC_T00000215001. Alternatively: N-Acetylornithine + L-Glutamate <=> L-Ornithine + N-Acetyl-L-glutamate (R02282, EC 2.3.1.35). Catalysed by glutamate N-acetyltransferase / amino-acid N-acetyltransferase: CHC_T00008260001.

Reaction sequence 2 (genes listed for only part of it)
1) Ammonia => L-Glutamine. ATP + L-Glutamate + Ammonia <=> ADP + Orthophosphate + L-Glutamine (R00253, EC 6.3.1.2). Catalysed by glutamine synthetase: CHC_T00005451001, CHC_T00005454001, CHC_T00010135001.
2) L-Glutamine => Carbamoyl phosphate. 2 ATP + L-Glutamine + HCO3- + H2O <=> 2 ADP + Orthophosphate + L-Glutamate + Carbamoyl phosphate (R00575, EC 6.3.5.5). Catalysed by carbamoyl-phosphate synthase large subunit: CHC_T00008596001; carbamoyl-phosphate synthase / aspartate carbamoyltransferase / dihydroorotase: CHC_T00010056001.
3) Carbamoyl phosphate => L-Citrulline. Carbamoyl phosphate + L-Ornithine <=> Orthophosphate + L-Citrulline (R01398, EC 2.1.3.3). Catalysed by ornithine carbamoyltransferase: CHC_T00005123001.
4) L-Citrulline => N-(L-Arginino)succinate. Reaction R01954.
5) N-(L-Arginino)succinate => L-Arginine. N-(L-Arginino)succinate <=> Fumarate + L-Arginine (R01086, EC 4.3.2.1). Catalysed by argininosuccinate lyase: CHC_T00004007001.
6) L-Arginine => CO2 + Ammonia. Reaction R13308.

Further reactions
- L-Glutamate <=> Ammonia. L-Glutamate + NAD+ + H2O <=> 2-Oxoglutarate + Ammonia + NADH + H+ (R00243, EC 1.4.1.3). Catalysed by glutamate dehydrogenase (NAD(P)+): CHC_T00010235001.
- L-Glutamate <=> Ammonia. L-Glutamate + NADP+ + H2O <=> 2-Oxoglutarate + Ammonia + NADPH + H+ (R00248, EC 1.4.1.3). Catalysed by glutamate dehydrogenase (NAD(P)+): CHC_T00010235001.
- L-Glutamine => Ammonia. L-Glutamine + H2O <=> L-Glutamate + Ammonia (R00256, EC 6.3.5.5). Catalysed by carbamoyl-phosphate synthase large subunit: CHC_T00008596001; carbamoyl-phosphate synthase / aspartate carbamoyltransferase / dihydroorotase: CHC_T00010056001.
- 2-Oxoglutarate => L-Glutamate. L-Aspartate + 2-Oxoglutarate <=> Oxaloacetate + L-Glutamate (R00355, EC 2.6.1.1). Catalysed by aspartate aminotransferase, cytoplasmic: CHC_T00009477001; aspartate aminotransferase, mitochondrial: CHC_T00005085001.

Name of this pathway: Arginine biosynthesis - Chondrus crispus (carragheen)
KEGG pathway ccp00220
Class: Metabolism > Amino acid metabolism
